# RNA processing > RNA modification > mRNA methylation > adenosine N6-methylation > adenosine N6-methyltransferase complex > regulatory component FIP37

Organism: Elaeis guineensis
Source: MapMan bin assignment (PLAZA 5.0)

Genes assigned to this bin (1):
- p5.00_sc00723_p0001

Identifier: 16.5.8.1.1.3
Parent bin: RNA processing > RNA modification > mRNA methylation > adenosine N6-methylation > adenosine N6-methyltransferase complex
